AGORA2 Salmonella enterica subsp enterica serovar Typhimurium ATCC 14028: Pentose and glucuronate interconversions
Organism: Salmonella enterica subsp enterica serovar Typhimurium ATCC 14028
16 reactions and 16 genes.

1. arabinose-5-phosphate isomerase (A5PISO), EC 5.3.1.13
   D-ribulose 5-phosphate(2-) <=> D-Arabinose 5-phosphate  (cytosol)
   Genes: Salmonella_enterica_subsp_enterica_serovar_Typhimurium_ATCC_14028.fna.RAST.CDS.553

2. altronate hydrolase (ALTRH), EC 4.2.1.7
   D-Altronate => 2-Dehydro-3-deoxy-D-gluconate + Water  (cytosol)
   Genes: Salmonella_enterica_subsp_enterica_serovar_Typhimurium_ATCC_14028.fna.RAST.CDS.3426

3. 2-dehydro-3-deoxygluconokinase (DDGLK), EC 2.7.1.178, 2.7.1.45
   2-Dehydro-3-deoxy-D-gluconate + ATP => 2-Dehydro-3-deoxy-D-gluconate 6-phosphate + ADP + proton  (cytosol)
   Genes: Salmonella_enterica_subsp_enterica_serovar_Typhimurium_ATCC_14028.fna.RAST.CDS.250

4. L-arabinose isomerase (ARAI), EC 5.3.1.4
   L-arabinose <=> L-Ribulose  (cytosol)
   Genes: Salmonella_enterica_subsp_enterica_serovar_Typhimurium_ATCC_14028.fna.RAST.CDS.4004

5. glucuronate isomerase (D-glucuronate) (GUI1), EC 5.3.1.12
   D-glucuronate <=> D-Fructuronate  (cytosol)
   Genes: Salmonella_enterica_subsp_enterica_serovar_Typhimurium_ATCC_14028.fna.RAST.CDS.739

6. Mannonate oxidoreductase (MANAO), EC 1.1.1.57
   D-Mannonate + Nicotinamide adenine dinucleotide <=> D-Fructuronate + proton + Nicotinamide adenine dinucleotide - reduced  (cytosol)
   Genes: Salmonella_enterica_subsp_enterica_serovar_Typhimurium_ATCC_14028.fna.RAST.CDS.1588 or Salmonella_enterica_subsp_enterica_serovar_Typhimurium_ATCC_14028.fna.RAST.CDS.740 or Salmonella_enterica_subsp_enterica_serovar_Typhimurium_ATCC_14028.fna.RAST.CDS.801

7. glucuronate isomerase (D-galacturonate) (GUI2), EC 5.3.1.12
   D-Galacturonate <=> D-Tagaturonate  (cytosol)
   Genes: Salmonella_enterica_subsp_enterica_serovar_Typhimurium_ATCC_14028.fna.RAST.CDS.739

8. 3-keto-L-gulonate 6-phosphate decarboxylase (KG6PDC), EC 4.1.1.85
   3-keto-L-gulonate-6-phosphate + proton => Carbon dioxide + L-Xylulose 5-phosphate  (cytosol)
   Genes: Salmonella_enterica_subsp_enterica_serovar_Typhimurium_ATCC_14028.fna.RAST.CDS.4339

9. L-ribulose-5-phosphate 3-epimerase (RB5PE), EC 5.1.3.22, 5.-.-.-
   L-Ribulose 5-phosphate <=> L-Xylulose 5-phosphate  (cytosol)
   Genes: Salmonella_enterica_subsp_enterica_serovar_Typhimurium_ATCC_14028.fna.RAST.CDS.4338

10. Lacaldehyde reductase (R-propane-1,2-diol forming), NADPH (LCARRy), EC 1.1.1.21
   proton + (R)-lactaldehyde + Nicotinamide adenine dinucleotide phosphate - reduced <=> (R)-propane-1,2-diol + Nicotinamide adenine dinucleotide phosphate  (cytosol)
   Genes: Salmonella_enterica_subsp_enterica_serovar_Typhimurium_ATCC_14028.fna.RAST.CDS.2224

11. D-mannonate hydrolyase (MNNH), EC 4.2.1.8
   D-Mannonate => 2-Dehydro-3-deoxy-D-gluconate + Water  (cytosol)
   Genes: Salmonella_enterica_subsp_enterica_serovar_Typhimurium_ATCC_14028.fna.RAST.CDS.741

12. L-ribulose-phosphate 4-epimerase (RBP4E), EC 5.1.3.4
   L-Ribulose 5-phosphate <=> D-xylulose 5-phosphate(2-)  (cytosol)
   Genes: Salmonella_enterica_subsp_enterica_serovar_Typhimurium_ATCC_14028.fna.RAST.CDS.4005

13. Rhamnulokinase (RMK2), EC 2.7.1.5
   ATP + L-xylulose <=> ADP + proton + L-Xylulose 1-phosphate  (cytosol)
   Genes: Salmonella_enterica_subsp_enterica_serovar_Typhimurium_ATCC_14028.fna.RAST.CDS.4683

14. xylose isomerase (XYLI1), EC 5.3.1.5
   aldehydo-D-xylose <=> D-xylulose  (cytosol)
   Genes: Salmonella_enterica_subsp_enterica_serovar_Typhimurium_ATCC_14028.fna.RAST.CDS.195

15. 3-Dehydro-L-gulonate:NAD+ 2-oxidoreductase (3DGUR), EC 1.1.1.130
   3-dehydro-L-gulonate + Nicotinamide adenine dinucleotide phosphate <=> (4R,5S)-4,5,6-trihydroxy-2,3-dioxohexanoate + proton + Nicotinamide adenine dinucleotide phosphate - reduced  (cytosol)
   Genes: Salmonella_enterica_subsp_enterica_serovar_Typhimurium_ATCC_14028.fna.RAST.CDS.186

16. 2,3 dioxo-L-gulonate reductase (DOGULNR), EC 1.1.1.-
   (4R,5S)-4,5,6-trihydroxy-2,3-dioxohexanoate + proton + Nicotinamide adenine dinucleotide - reduced => 3-dehydro-L-gulonate + Nicotinamide adenine dinucleotide  (cytosol)
   Genes: Salmonella_enterica_subsp_enterica_serovar_Typhimurium_ATCC_14028.fna.RAST.CDS.186

Genes: Salmonella_enterica_subsp_enterica_serovar_Typhimurium_ATCC_14028.fna.RAST.CDS.186, Salmonella_enterica_subsp_enterica_serovar_Typhimurium_ATCC_14028.fna.RAST.CDS.553, Salmonella_enterica_subsp_enterica_serovar_Typhimurium_ATCC_14028.fna.RAST.CDS.3426, Salmonella_enterica_subsp_enterica_serovar_Typhimurium_ATCC_14028.fna.RAST.CDS.4004, Salmonella_enterica_subsp_enterica_serovar_Typhimurium_ATCC_14028.fna.RAST.CDS.250, Salmonella_enterica_subsp_enterica_serovar_Typhimurium_ATCC_14028.fna.RAST.CDS.739, Salmonella_enterica_subsp_enterica_serovar_Typhimurium_ATCC_14028.fna.RAST.CDS.4339, Salmonella_enterica_subsp_enterica_serovar_Typhimurium_ATCC_14028.fna.RAST.CDS.2224, Salmonella_enterica_subsp_enterica_serovar_Typhimurium_ATCC_14028.fna.RAST.CDS.1588, Salmonella_enterica_subsp_enterica_serovar_Typhimurium_ATCC_14028.fna.RAST.CDS.740, Salmonella_enterica_subsp_enterica_serovar_Typhimurium_ATCC_14028.fna.RAST.CDS.801, Salmonella_enterica_subsp_enterica_serovar_Typhimurium_ATCC_14028.fna.RAST.CDS.741, Salmonella_enterica_subsp_enterica_serovar_Typhimurium_ATCC_14028.fna.RAST.CDS.4338, Salmonella_enterica_subsp_enterica_serovar_Typhimurium_ATCC_14028.fna.RAST.CDS.4005, Salmonella_enterica_subsp_enterica_serovar_Typhimurium_ATCC_14028.fna.RAST.CDS.4683, Salmonella_enterica_subsp_enterica_serovar_Typhimurium_ATCC_14028.fna.RAST.CDS.195